cinnamate esters biosynthesis

Organism: Zea mays Il14H
Source: MaizeGDB_E2P2_Il14H E2P2 pathway table (computationally predicted pathway/genome database)

Reactions in order:
1. UDP-α-D-glucose + trans-cinnamate => UDP + trans-cinnamoyl-β-D-glucoside (EC 2.4.1.177; CINNAMATE-GLUCOSYLTRANSFERASE-RXN)
   enzyme: cinnamate beta-D-glucosyltransferase, encoded by Zm00028ab057610, Zm00028ab163450, Zm00028ab287770, Zm00028ab299780, Zm00028ab410650

Genes (5): Zm00028ab057610, Zm00028ab163450, Zm00028ab287770, Zm00028ab299780, Zm00028ab410650

Identifier: PWY-5968
Pathway class: Cinnamate Biosynthesis
Evidence in the reference record: computational

Summary (from the reference record of this pathway):
Fragaria x ananassa fruits accumulate cinnamoyl glucose esters during fruit ripening. These esters may be the precursors of the extensive secondary metabolites that contribute to aroma and flavor of the fully ripe fruits. These glucosides either serves as storage compounds, activated intermediates or as bioactive defense compounds [PMID 17323078]. In Vanilla planifolia cultures, the induction of UDP-glc;trans cinnamic acid glucosyl-transferase happens after 24 hours after being elicited with kinetin [PMID 16668858]. trans-cinnamoyl-β-D-glucoside is an intermediate in the chlorogenic acid biosynthesis of Ipomoea batatas [PMID 6231280].
